Organism: Macrococcus lamae. Proteins placed by automatic annotation (unreviewed entries).

Sub-pathway: CoA from (R)-pantothenate
Step 3 of 5: phosphopantothenoylcysteine decarboxylase (EC 4.1.1.36); phosphopantothenate--cysteine ligase (CTP) (EC 6.3.2.5). Genes: coaBC (ERX29_08840, A0A4R6BST0)
  N-[(R)-4-phosphopantothenoyl]-L-cysteine + H(+) = (R)-4'-phosphopantetheine + CO2 [RHEA:16793]
  (R)-4'-phosphopantothenate + L-cysteine + CTP = N-[(R)-4-phosphopantothenoyl]-L-cysteine + CMP + diphosphate + H(+) [RHEA:19397]
Step 4 of 5: pantetheine-phosphate adenylyltransferase (EC 2.7.7.3). Genes: coaD (ERX29_09065, A0A4R6BST1)
  (R)-4'-phosphopantetheine + ATP + H(+) = 3'-dephospho-CoA + diphosphate [RHEA:19801]
Step 5 of 5: dephospho-CoA kinase (EC 2.7.1.24). Genes: coaE (ERX29_06145, A0A4R6BU86)
  3'-dephospho-CoA + ATP = ADP + CoA + H(+) [RHEA:18245]

Pathway: coenzyme A biosynthesis (cofactor biosynthesis) in Macrococcus lamae.
